Enterobactin biosynthesis in Janthinobacterium violaceinigrum

Class: Siderophore biosynthesis. Proteins placed by automatic annotation (unreviewed entries).

Member. Genes: GCN75_23185 (A0A6I1HST9)
  apo-[peptidyl-carrier protein] + CoA = holo-[peptidyl-carrier protein] + adenosine 3',5'-bisphosphate + H(+) [RHEA:46228]
  apo-[aryl-carrier protein] + CoA = holo-[aryl-carrier protein] + adenosine 3',5'-bisphosphate + H(+) [RHEA:48404]
